Viral life cycle - HIV-1 - Macaca fascicularis (crab-eating macaque)
KEGG pathway mcf03250
Organism: Macaca fascicularis (crab-eating macaque) (Eukaryotes > Animals > Mammals > Primates)
Derived from the reference map by orthology, which does not show that the pathway is active here.
Class: Genetic Information Processing > Information processing in viruses

Interactions and regulation (reference wiring, genes placed by orthology):
  Key: -> activation, -| inhibition, => induced expression, =| repressed expression, --- binding, -+- dissociation, ..> indirect effect, -/- lost interaction, ... state change.
  HGS --- TSG101
  PPIA group (PPIA, 102117696 [PPIA], 102120342 [PPIA], 102121793 [PPIA], 102122697 [PPIA], 102123228 [PPIA], 102123765 [PPIA], 102123911 [PPIA], 102123920 [PPIA], 102125696 [PPIA], 102126007 [PPIA], 102126351 [PPIA], 102127066 [PPIA], 102127366 [PPIA], 102130534 [PPIA], 102130964 [PPIA], 102135013 [PPIA], 102135634 [PPIA], 102136570 [PPIA], 102136829 [PPIA], 102137695 [PPIA], 102138951 [PPIA], 102143656 [PPIA], 102145066 [PPIA], 102146136 [PPIA], 102146306 [PPIA], 102146324 [PPIA], 107127373 [PPIA], 107127383 [PPIA], 107128827 [PPIA], 123567457 [PPIA], 123568796 [PPIA], 123568845 [PPIA], 123569508 [PPIA], 123569749 [PPIA], 123570007 [PPIA], 123571690 [PPIA], 123573888 [PPIA], 123574164 [PPIA], 135971151 [PPIA]) --- TNPO3
  TNPO3 --- CPSF7/CPSF6
  CPSF7/CPSF6 --- TNPO3
  TNPO3 --- PPIA group
  RAN/102134069 [RAN] --- XPO1
  AFF4 --- CDK9; CCNT1/CCNT2; ELL2/ELL3/ELL; MLLT3/MLLT1
  CDK9 phosphorylates NELFA group (NELFA, NELFB, NELFCD, NELFE) and SUPT4H1/SUPT5H

Genes:
  FURIN (102120129): furin [K01349; EC 3.4.21.75]
  CDK9 (102118388): cyclin-dependent kinase 9 [K02211; EC 2.7.11.22, 2.7.11.23]
  PPIA (101925040): peptidyl-prolyl cis-trans isomerase A [K03767; EC 5.2.1.8]
  102117696: peptidyl-prolyl cis-trans isomerase A-like [K03767; EC 5.2.1.8]
  102120342: peptidyl-prolyl cis-trans isomerase A-like [K03767; EC 5.2.1.8]
  102121793: peptidyl-prolyl cis-trans isomerase A-like [K03767; EC 5.2.1.8]
  102122697: peptidyl-prolyl cis-trans isomerase A-like [K03767; EC 5.2.1.8]
  102123228: peptidyl-prolyl cis-trans isomerase A-like [K03767; EC 5.2.1.8]
  102123765: peptidyl-prolyl cis-trans isomerase A [K03767; EC 5.2.1.8]
  102123911: peptidyl-prolyl cis-trans isomerase A-like [K03767; EC 5.2.1.8]
  102123920: peptidyl-prolyl cis-trans isomerase A-like [K03767; EC 5.2.1.8]
  102125696: peptidyl-prolyl cis-trans isomerase A-like [K03767; EC 5.2.1.8]
  102126007: peptidyl-prolyl cis-trans isomerase A-like [K03767; EC 5.2.1.8]
  102126351: peptidyl-prolyl cis-trans isomerase A-like [K03767; EC 5.2.1.8]
  102127066: peptidyl-prolyl cis-trans isomerase A-like [K03767; EC 5.2.1.8]
  102127366: peptidyl-prolyl cis-trans isomerase A-like [K03767; EC 5.2.1.8]
  102130534: peptidyl-prolyl cis-trans isomerase A-like [K03767; EC 5.2.1.8]
  102130964: peptidyl-prolyl cis-trans isomerase A-like [K03767; EC 5.2.1.8]
  102135013: peptidyl-prolyl cis-trans isomerase A-like [K03767; EC 5.2.1.8]
  102135634: peptidyl-prolyl cis-trans isomerase A-like [K03767; EC 5.2.1.8]
  102136570: peptidyl-prolyl cis-trans isomerase A-like [K03767; EC 5.2.1.8]
  102136829: peptidyl-prolyl cis-trans isomerase A-like [K03767; EC 5.2.1.8]
  102137695: peptidyl-prolyl cis-trans isomerase A-like [K03767; EC 5.2.1.8]
  102138951: peptidyl-prolyl cis-trans isomerase A-like [K03767; EC 5.2.1.8]
  102143656: peptidyl-prolyl cis-trans isomerase A-like [K03767; EC 5.2.1.8]
  102145066: peptidyl-prolyl cis-trans isomerase A [K03767; EC 5.2.1.8]
  102146136: peptidyl-prolyl cis-trans isomerase A-like [K03767; EC 5.2.1.8]
  102146306: peptidyl-prolyl cis-trans isomerase A-like [K03767; EC 5.2.1.8]
  102146324: peptidyl-prolyl cis-trans isomerase A-like [K03767; EC 5.2.1.8]
  107127373: peptidyl-prolyl cis-trans isomerase A-like [K03767; EC 5.2.1.8]
  107127383: peptidyl-prolyl cis-trans isomerase A-like [K03767; EC 5.2.1.8]
  107128827: peptidyl-prolyl cis-trans isomerase A-like [K03767; EC 5.2.1.8]
  123567457: peptidyl-prolyl cis-trans isomerase A-like [K03767; EC 5.2.1.8]
  123568796: peptidyl-prolyl cis-trans isomerase A [K03767; EC 5.2.1.8]
  123568845: peptidyl-prolyl cis-trans isomerase A-like [K03767; EC 5.2.1.8]
  123569508: peptidyl-prolyl cis-trans isomerase A-like [K03767; EC 5.2.1.8]
  123569749: peptidyl-prolyl cis-trans isomerase A [K03767; EC 5.2.1.8]
  123570007: peptidyl-prolyl cis-trans isomerase A-like [K03767; EC 5.2.1.8]
  123571690: peptidyl-prolyl cis-trans isomerase A-like [K03767; EC 5.2.1.8]
  123573888: peptidyl-prolyl cis-trans isomerase A-like [K03767; EC 5.2.1.8]
  123574164: peptidyl-prolyl cis-trans isomerase A-like [K03767; EC 5.2.1.8]
  135971151: peptidyl-prolyl cis-trans isomerase A-like [K03767; EC 5.2.1.8]
  CCR5 (102139456): C-C chemokine receptor type 5 [K04180]
  CXCR4 (102142487): C-X-C chemokine receptor type 4 [K04189]
  EP300 (102131731): histone acetyltransferase p300 isoform X2 [K04498; EC 2.3.1.48]
  CREBBP (102135037): CREB-binding protein isoform X2 [K04498; EC 2.3.1.48]
  KAT2A (102115185): histone acetyltransferase KAT2A isoform X1 [K06062; EC 2.3.1.48]
  KAT2B (102142689): histone acetyltransferase KAT2B isoform X1 [K06062; EC 2.3.1.48]
  CD4 (101864991): T-cell surface glycoprotein CD4 [K06454]
  BST2 (102128665): bone marrow stromal antigen 2 [K06731]
  RAN (102133660): GTP-binding nuclear protein Ran isoform X1 [K07936]
  102134069: GTP-binding nuclear protein Ran [K07936]
  PIN1 (101866324): peptidyl-prolyl cis-trans isomerase NIMA-interacting 1 [K09578; EC 5.2.1.8]
  MAP1B (101925213): microtubule-associated protein 1 [K10429]
  MAP1S (102133247): microtubule-associated protein 1 [K10429]
  MAP1A (102138533): microtubule-associated protein 1 [K10429]
  TRIM5 (102135840): tripartite motif-containing protein 5 isoform X1 [K10648; EC 2.3.2.27]
  SMARCB1 (101866760): SWI/SNF-related matrix-associated actin-dependent regulator of chromatin subfamily B member 1 isoform X2 [K11648]
  102123033: E3 SUMO-protein ligase RanBP2 [K12172; EC 2.3.2.-]
  HGS (102130302): hepatocyte growth factor-regulated tyrosine kinase substrate isoform X1 [K12182]
  TSG101 (101866060): tumor susceptibility gene 101 protein isoform X1 [K12183]
  CHMP4A (102146840): charged multivesicular body protein 4a isoform X1 [K12194]
  CHMP4B (102147247): charged multivesicular body protein 4B [K12194]
  CHMP6 (102140839): charged multivesicular body protein 6 [K12195]
  VPS4A (102117132): vacuolar protein sorting-associated protein 4A [K12196]
  VPS4B (102137049): vacuolar protein sorting-associated protein 4B [K12196]
  PDCD6IP (102142022): programmed cell death 6-interacting protein isoform X1 [K12200]
  XPO1 (101925881): exportin-1 isoform X1 [K14290]
  NUP153 (102146787): nuclear pore complex protein Nup153 [K14296]
  CPSF7 (102132185): cleavage and polyadenylation specificity factor subunit 6/7 [K14398]
  CPSF6 (102139103): cleavage and polyadenylation specificity factor subunit 6/7 [K14398]
  MX1 (102137059): interferon-induced GTP-binding protein Mx1 [K14754]
  MX2 (102138585): interferon-induced GTP-binding protein Mx2 [K14754]
  SUPT4H1 (101925811): transcription elongation factor SPT4 [K15171]
  SUPT5H (101867110): transcription elongation factor SPT5 isoform X1 [K15172]
  NELFA (101926408): negative elongation factor A isoform X1 [K15179]
  NELFB (102138540): negative elongation factor B [K15180]
  NELFCD (102117827): negative elongation factor C/D isoform X1 [K15181]
  NELFE (102134460): negative elongation factor E isoform X1 [K15182]
  ELL2 (101926838): RNA polymerase II elongation factor ELL2 [K15183]
  ELL3 (102115406): RNA polymerase II elongation factor ELL3 isoform X1 [K15183]
  ELL (102123499): RNA polymerase II elongation factor ELL isoform X2 [K15183]
  AFF4 (101926415): AF4/FMR2 family member 4 isoform X1 [K15185]
  MLLT3 (102119140): protein AF-9 isoform X1 [K15187]
  MLLT1 (102121461): protein ENL isoform X1 [K15187]
  CCNT1 (102114968): cyclin-T1 isoform X1 [K15188]
  CCNT2 (102125981): cyclin-T2 isoform X1 [K15188]
  TNPO3 (101925432): transportin-3 [K15436]
  BICD1 (102119076): protein bicaudal D homolog 1 isoform X1 [K18739]
  BICD2 (102128222): protein bicaudal D homolog 2 isoform X2 [K18739]
  APOBEC3C (101925624): C->U-editing enzyme APOBEC3 [K18750; EC 3.5.4.-]
  APOBEC3B (102126615): C->U-editing enzyme APOBEC3 [K18750; EC 3.5.4.-]
  APOBEC3D (102127357): C->U-editing enzyme APOBEC3 [K18750; EC 3.5.4.-]
  APOBEC3G (102128261): C->U-editing enzyme APOBEC3 [K18750; EC 3.5.4.-]
  APOBEC3H (102129411): C->U-editing enzyme APOBEC3 [K18750; EC 3.5.4.-]
  APOBEC3A (102131077): C->U-editing enzyme APOBEC3 [K18750; EC 3.5.4.-]
  APOBEC3F (107126386): C->U-editing enzyme APOBEC3 [K18750; EC 3.5.4.-]
  SAMHD1 (102142453): deoxynucleoside triphosphate triphosphohydrolase SAMHD1 [K22544; EC 3.1.5.-]
  PSIP1 (102135728): PC4 and SFRS1-interacting protein isoform X1 [K25057]
  SERINC5 (101925282): serine incorporator 5 [K25655]
  SERINC3 (101865346): serine incorporator 3 [K25661]
  FEZ1 (101866156): fasciculation and elongation protein zeta-1 isoform X1 [K25663]
  MDFIC (102116986): MyoD family inhibitor domain-containing protein [K27688]
